Resveratrol biosynthesis

Organism: Daucus carota
Source: Plant Reactome R-DCA-1119630; GO: stilbene biosynthetic process (GO:0009811)

Inferred computationally, by protein orthology, from the curated rice pathway; names of forms and residue numbers follow that pathway's proteins.

Part of: Secondary metabolism

Steps:

Step 1: 4-coumaroyl-CoA+coumaroyl-CoA+malonyl-CoA->bis-noryangonin+coenzyme A+CO2
Inputs: 4-coumaroyl-CoA + coumaroyl-CoA + Mal-CoA
Outputs: bis-noryangonin + CO2 + CoA-SH
Compartment: cytosol
Enzyme or catalyst: LOC108215973, acyltransferase activity, transferring groups other than amino-acyl groups (EC 2.3.1)
Where:
  Mal-CoA = malonyl-CoA(5-)
  CoA-SH = coenzyme A(4-)

Participating genes (1): LOC108215973